Lipopolysaccharide biosynthesis in Brucella thiophenivorans

Class: Bacterial outer membrane biogenesis. Proteins placed by automatic annotation (unreviewed entries).

Member: 3-deoxy-8-phosphooctulonate synthase (EC 2.5.1.55). Genes: kdsA (CEV31_2570, A0A256FWJ7)
  D-arabinose 5-phosphate + phosphoenolpyruvate + H2O = 3-deoxy-alpha-D-manno-2-octulosonate-8-phosphate + phosphate [RHEA:14053]
